Succinyl-CoA degradation in Aspergillus mulundensis

Class: Ketone metabolism. Proteins placed by automatic annotation (unreviewed entries).

Sub-pathway: acetoacetyl-CoA from succinyl-CoA
Step 1 of 1: 3-oxoacid CoA-transferase (EC 2.8.3.5). Genes: DSM5745_10875 (A0A3D8QFC9), DSM5745_04323 (A0A3D8SCC5), DSM5745_00831 (A0A3D8T4Q1)
  a 3-oxo acid + succinyl-CoA = a 3-oxoacyl-CoA + succinate [RHEA:24564]
